EMBL GEMs Amphibacillus xylanus NBRC 15112: Nucleotides and nucleic acids
Organism: Amphibacillus xylanus NBRC 15112
7 reactions and 5 genes.
The model file names no subsystems; reactions are grouped by the subsystem or pathway that their identifiers have in BiGG, VMH, KEGG or MetaCyc, so a group may be only a fragment of its pathway.

- GTP + Nicotinamide adenine dinucleotide → GDP + H+ + Nicotinamide adenine dinucleotide phosphate in the cytosol. NAD kinase  GTP (EC 2.7.1.23), encoded by WP_015010502.1.
- DATP + Nicotinamide adenine dinucleotide → DADP + H+ + Nicotinamide adenine dinucleotide phosphate in the cytosol. NAD kinase  dATP (EC 2.7.1.23), encoded by WP_015010502.1.
- DGTP + Nicotinamide adenine dinucleotide → DGDP + H+ + Nicotinamide adenine dinucleotide phosphate in the cytosol. NAD kinase  dGTP (EC 2.7.1.23), encoded by WP_015010502.1.
- DCTP + Nicotinamide adenine dinucleotide → DCDP + H+ + Nicotinamide adenine dinucleotide phosphate in the cytosol. NAD kinase  dCTP (EC 2.7.1.23), encoded by WP_015010502.1.
- DTTP + Nicotinamide adenine dinucleotide → DTDP + H+ + Nicotinamide adenine dinucleotide phosphate in the cytosol. NAD kinase  dTTP (EC 2.7.1.23), encoded by WP_015010502.1.
- ATP + N2-Formyl-N1-(5-phospho-D-ribosyl)glycinamide + L-Glutamine + H2O → ADP + 2-(Formamido)-N1-(5-phospho-D-ribosyl)acetamidine + L-Glutamate + 2 H+ + Phosphate in the cytosol. Phosphoribosylformylglycinamidine synthase (EC 6.3.5.3), encoded by WP_015009168.1 and WP_015009169.1 and WP_015009170.1.
- ATP + 2-(Formamido)-N1-(5-phospho-D-ribosyl)acetamidine → ADP + 5-amino-1-(5-phospho-D-ribosyl)imidazole + H+ + Phosphate in the cytosol. Phosphoribosylaminoimidazole synthetase (EC 6.3.3.1), encoded by WP_015009172.1.